GDP-L-fucose biosynthesis via de novo pathway in Tistlia consotensis USBA 355

Class: Nucleotide-sugar biosynthesis. Proteins placed by automatic annotation (unreviewed entries).

Sub-pathway: GDP-L-fucose from GDP-alpha-D-mannose
Step 2 of 2: GDP-L-fucose synthase (EC 1.1.1.271). Genes: fcl (SAMN05428998_12262, A0A1Y6CFL9), fcl (SAMN05428998_13046, A0A1Y6CSY7)
  GDP-beta-L-fucose + NADP(+) = GDP-4-dehydro-alpha-D-rhamnose + NADPH + H(+) [RHEA:18885]
